Chromatin organisation > post-translational histone modification > histone lysine methylation > class-I histone methyltransferase activities > PRC2 histone methylation complex
Fragaria vesca, MapMan bin assignment (PLAZA 5.0)

Identifier: 12.3.3.2.1
Parent bin: Chromatin organisation > post-translational histone modification > histone lysine methylation > class-I histone methyltransferase activities
Child terms with annotated genes: Chromatin organisation > post-translational histone modification > histone lysine methylation > class-I histone methyltransferase activities > PRC2 histone methylation complex > VRN/FIS/EMF core subcomplexes (6); Chromatin organisation > post-translational histone modification > histone lysine methylation > class-I histone methyltransferase activities > PRC2 histone methylation complex > associated protein factors (12)

Chromatin organisation > post-translational histone modification > histone lysine methylation > class-I histone methyltransferase activities > PRC2 histone methylation complex > VRN/FIS/EMF core subcomplexes (6):
- FvH4_1g16260
- FvH4_3g17191
- FvH4_3g21810
- FvH4_5g19940
- FvH4_5g39110
- FvH4_7g08380

Chromatin organisation > post-translational histone modification > histone lysine methylation > class-I histone methyltransferase activities > PRC2 histone methylation complex > associated protein factors (12):
- FvH4_1g05280
- FvH4_4g05311
- FvH4_6g32930
- FvH4_7g33620
- FvH4_1g17790
- FvH4_2g03730
- FvH4_5g16830
- FvH4_4g26460
- FvH4_7g32890
- FvH4_5g34860
- FvH4_2g23101
- FvH4_4g08010
